A KEGG organism pathway
Organism: Candidatus Enterococcus palustris 7F3_DIV0205
Derived from the reference map by orthology, which does not show that the pathway is active here.
Only part of this genome's gene assignments is listed here.

## Reactions
- D-Mannose => D-Mannose 6-phosphate. Protein N(pi)-phospho-L-histidine + D-Mannose <=> Protein histidine + D-Mannose 6-phosphate (R02630, EC 2.7.1.191). Catalysed by mannose PTS system EIIC component: A5821_001672, A5821_002439.

This pathway is Fructose and mannose metabolism - Candidatus Enterococcus palustris 7F3_DIV0205.
KEGG pathway epal00051
Class: Metabolism > Carbohydrate metabolism
